# Cell cycle organisation > cytokinesis > preprophase microtubule organization > mitosis division plane protein (TAN1)

Organism: Acer truncatum
Source: MapMan bin assignment (PLAZA 5.0)

Genes assigned to this bin (1):
- Atru.chr2.410

Identifier: 13.4.1.3
Parent bin: Cell cycle organisation > cytokinesis > preprophase microtubule organization
